MapMan bin: Secondary metabolism > terpenoids > mevalonate pathway > mevalonate kinase
Species: Capsicum annuum
Database: MapMan bin assignment (PLAZA 5.0)
Identifier: 9.1.1.4
Parent bin: Secondary metabolism > terpenoids > mevalonate pathway

Genes assigned to this bin (1):
- CAN.G1077.21
